Propanoyl-CoA degradation in Sphingomonas horti

Class: Metabolic intermediate metabolism. Proteins placed by automatic annotation (unreviewed entries).

Sub-pathway: succinyl-CoA from propanoyl-CoA
Step 1 of 3: propionyl-CoA carboxylase (EC 6.4.1.3). Genes: GON01_10815 (A0A6I4J1A1)
  propanoyl-CoA + hydrogencarbonate + ATP = (S)-methylmalonyl-CoA + ADP + phosphate + H(+) [RHEA:23720]
